# RNA processing > RNA modification > thiolation > CTU1-URM1 pathway > CTU1-CTU2 tRNA thiouridylase complex > component CTU1

Organism: Populus trichocarpa
Source: MapMan bin assignment (PLAZA 5.0)

Genes assigned to this bin (1):
- LOC7477123 (cytoplasmic tRNA 2-thiolation protein 1)

Identifier: 16.5.5.1.4.1
Parent bin: RNA processing > RNA modification > thiolation > CTU1-URM1 pathway > CTU1-CTU2 tRNA thiouridylase complex
